Taurine and hypotaurine metabolism - Candidatus Contubernalis alkaliaceticus
KEGG pathway calk00430
Organism: Candidatus Contubernalis alkaliaceticus (Prokaryotes > Bacteria > other Bacillota > Contubernalis)
Genes are placed on KEGG's reference pathway by orthology. The organism may not use every step.
Class: Metabolism > Metabolism of other amino acids

Reactions
Acetyl phosphate <=> Acetate. ATP + Acetate <=> ADP + Acetyl phosphate (R00315, EC 2.7.2.1). Catalysed by acetate kinase: HUE98_12925.
Taurine => 5-L-Glutamyl-taurine. (5-L-Glutamyl)-peptide + Taurine <=> Peptide + 5-L-Glutamyl-taurine (R01687, EC 2.3.2.2). Catalysed by gamma-glutamyltranspeptidase / glutathione hydrolase: ggt (HUE98_06150).
L-Alanine <=> Pyruvate. L-Alanine + NAD+ + H2O <=> Pyruvate + Ammonia + NADH + H+ (R00396, EC 1.4.1.1). Catalysed by alanine dehydrogenase: ald (HUE98_09545).
